One subsystem of EMBL GEMs Thioalkalivibrio versutus D301, a genome-scale metabolic model of Thioalkalivibrio versutus D301: 16 reactions and 5 genes.
The model file names no subsystems; reactions are grouped by the subsystem or pathway that their identifiers have in BiGG, VMH, KEGG or MetaCyc, so a group may be only a fragment of its pathway.

- L-Lysine + O2 -> CO2 + H+ + H2O + 5-Aminopentanamide in the cytosol. Lysine oxygenase (EC 1.13.12.2), no gene assigned.
- H2O + 5-Aminopentanamide -> 5-Aminopentanoate + Ammonia in the cytosol. APENTAMAH (EC 3.5.1.30), no gene assigned.
- 2-Oxoglutarate + 5-Aminopentanoate <-> L-Glutamate + 5-Oxopentanoate in the cytosol. 5-aminopentanoate:2-oxoglutarate aminotransferase (EC 2.6.1.48), no gene assigned.
- L-Glutamate + 2 Oxoadipate <-> 2-Oxoglutarate + L 2 Aminoadipate in the cytosol. 2 aminoadipate transaminase (EC 2.6.1.39), no gene assigned.
- 2-Oxoglutarate + D-Lysine <-> D-Glutamate + 6-Amino-2-oxohexanoate in the cytosol. D Lysine2 oxoglutarate aminotransferase, no gene assigned.
- 6-Amino-2-oxohexanoate <-> H2O + Delta1-Piperideine-2-carboxylate in the cytosol. PPD2CSPp spontaneous cyclization reaction, no gene assigned.
- H+ + NADPH + Delta1-Piperideine-2-carboxylate -> NADP+ + L-Pipecolate in the cytosol. L PipecolateNADP 2 oxidoreductase (EC 1.5.1.21), no gene assigned.
- O2 + L-Pipecolate -> H+ + Hydrogen peroxide + 2,3,4,5-Tetrahydropyridine-2-carboxylate in the cytosol. L Pipecolateoxygen 1 6 oxidoreductase (EC 1.5.3.7), no gene assigned.
- H+ + H2O + 2,3,4,5-Tetrahydropyridine-2-carboxylate <-> L 2 Aminoadipate 6 semialdehyde in the cytosol. AAPSAS (EC 1.2.1.31, 1.4.1.18), no gene assigned.
- H2O + NAD+ + L 2 Aminoadipate 6 semialdehyde -> 2 H+ + NADH + L 2 Aminoadipate in the cytosol. L-aminoadipate-semialdehyde dehydrogenase (NADH) (EC 1.2.1.31), no gene assigned.
- H2O + NAD+ + 5-Oxopentanoate -> 2 H+ + NADH + Glutarate in the cytosol. Glutarate-semialdehyde:NAD+ oxidoreductase (EC 1.2.1.20), encoded by WP_026182047.1 or WP_047250541.1.
- ATP + CoA + Glutarate -> ADP + Phosphate + Glutaryl-CoA in the cytosol. Glutaryl-CoA synthetase (EC 6.2.1.6), encoded by WP_047251629.1.
- FAD + H+ + Glutaryl-CoA -> Crotonoyl-CoA + CO2 + FADH2 in the cytosol. Glutaryl-CoA dehydrogenase (citosol) (EC 1.3.99.7), no gene assigned.
- L-Lysine <-> D-Lysine in the cytosol. Lysine racemase (EC 5.1.1.9), no gene assigned.
- H+ + 2 Oxoadipate + Lipoamide -> CO2 + S-Glutaryldihydrolipoamide in the cytosol. 2 Oxoadipatelipoamde 2 oxidoreductase decarboxylating and acceptor succinylating (EC 1.2.4.2), encoded by WP_047251800.1.
- CoA + S-Glutaryldihydrolipoamide -> Dihydrolipoamide + Glutaryl-CoA in the cytosol. Glutaryl CoAdihydrolipoamide S succinyltransferase (EC 2.3.1.61), encoded by WP_019595190.1.

Subsystem: Lysine metabolism